D-ribose degradation in Chlorogloeopsis fritschii PCC 6912

Class: Carbohydrate metabolism. Proteins placed by automatic annotation (unreviewed entries).

Sub-pathway: D-ribose 5-phosphate from beta-D-ribopyranose
Step 2 of 2: ribokinase (EC 2.7.1.15). Genes: rbsK (PCC6912_15100, A0A433NN26)
  D-ribose + ATP = D-ribose 5-phosphate + ADP + H(+) [RHEA:13697]
